Tricarboxylic acid cycle in Anseongella ginsenosidimutans

Class: Carbohydrate metabolism. Proteins placed by automatic annotation (unreviewed entries).

Sub-pathway: (S)-malate from fumarate
Step 1 of 1: fumarate hydratase (EC 4.2.1.2). Genes: fumC (EDD80_102345, A0A4R3KVK6)
  (S)-malate = fumarate + H2O [RHEA:12460]

Sub-pathway: isocitrate from oxaloacetate
Step 1 of 2: citrate synthase (unknown stereospecificity) (EC 2.3.3.16); citrate (Si)-synthase (EC 2.3.3.1). Genes: EDD80_10395 (A0A4R3KTW9)
  oxaloacetate + acetyl-CoA + H2O = citrate + CoA + H(+) [RHEA:16845]
Step 2 of 2: aconitate hydratase (EC 4.2.1.3). Genes: EDD80_10786 (A0A4R3KR52)
  citrate = D-threo-isocitrate [RHEA:10336]

Sub-pathway: succinate from succinyl-CoA (ligase route)
Step 1 of 1: succinate--CoA ligase (ADP-forming) (EC 6.2.1.5); succinate--CoA ligase (GDP-forming) (EC 6.2.1.4). Genes: sucC (EDD80_104200, A0A4R3KT99), sucD (EDD80_108127, A0A4V2UTJ2)
  succinate + ATP + CoA = succinyl-CoA + ADP + phosphate [RHEA:17661]
  GTP + succinate + CoA = succinyl-CoA + GDP + phosphate [RHEA:22120]
